Glycerophospholipid metabolism in Bhargavaea cecembensis DSE10

Class: Membrane lipid metabolism. Proteins placed by automatic annotation (unreviewed entries).

Member: glycerol-3-phosphate dehydrogenase [NAD(P)(+)] (EC 1.1.1.94); glycerol-3-phosphate dehydrogenase (NAD(+)) (EC 1.1.1.8). Genes: gpsA (C772_00433, M7NJK4)
  sn-glycerol 3-phosphate + NAD(+) = dihydroxyacetone phosphate + NADH + H(+) [RHEA:11092]
  sn-glycerol 3-phosphate + NADP(+) = dihydroxyacetone phosphate + NADPH + H(+) [RHEA:11096]
Member: heptaprenylglyceryl phosphate synthase (EC 2.5.1.n9). Genes: pcrB (C772_02250, M7NEV1)
  sn-glycerol 1-phosphate + all-trans-heptaprenyl diphosphate = 3-heptaprenyl-sn-glycero-1-phosphate + diphosphate [RHEA:33495]
